One subsystem of Lelliottia_amnigena_S20_bc20__testmultiplegenomes_RAST_fbamodel_SEED_model (TheMEMOLab/SalmonMicrobialGenomeAtlas_SMGA), a genome-scale metabolic model of Lelliottia amnigena: 11 reactions and 45 genes.
The model file names no subsystems; reactions are grouped by the subsystem or pathway that their identifiers have in BiGG, VMH, KEGG or MetaCyc, so a group may be only a fragment of its pathway.

1. (S)-malate:NAD+ oxidoreductase, EC 1.1.1.299, 1.1.1.37
   NAD + L-Malate <=> NADH + Oxaloacetate + H+  (cytosol_0)
   Genes: Lelliottia_amnigena_S20_bc20__testmultiplegenomes.RAST.CDS.3407 or Lelliottia_amnigena_S20_bc20__testmultiplegenomes.RAST.CDS.3405 or Lelliottia_amnigena_S20_bc20__testmultiplegenomes.RAST.CDS.3406

2. acetyl CoA oxaloacetate C acetyltransferase thioester hydrolysing, EC 2.3.3.1, 2.3.3.16, 2.3.3.3
   H2O + Acetyl-CoA + Oxaloacetate => CoA + H+ + Citrate  (cytosol_0)
   Genes: Lelliottia_amnigena_S20_bc20__testmultiplegenomes.RAST.CDS.8063 or Lelliottia_amnigena_S20_bc20__testmultiplegenomes.RAST.CDS.8065 or Lelliottia_amnigena_S20_bc20__testmultiplegenomes.RAST.CDS.8062 or Lelliottia_amnigena_S20_bc20__testmultiplegenomes.RAST.CDS.8064 or Lelliottia_amnigena_S20_bc20__testmultiplegenomes.RAST.CDS.8066

3. citrate hydro lyase cis aconitate forming, EC 4.2.1.3, 4.2.1.4
   Citrate <=> H2O + cis-Aconitate  (cytosol_0)
   Genes: (Lelliottia_amnigena_S20_bc20__testmultiplegenomes.RAST.CDS.685 or Lelliottia_amnigena_S20_bc20__testmultiplegenomes.RAST.CDS.683 or Lelliottia_amnigena_S20_bc20__testmultiplegenomes.RAST.CDS.684 or Lelliottia_amnigena_S20_bc20__testmultiplegenomes.RAST.CDS.681 or Lelliottia_amnigena_S20_bc20__testmultiplegenomes.RAST.CDS.682) or (Lelliottia_amnigena_S20_bc20__testmultiplegenomes.RAST.CDS.5087 or Lelliottia_amnigena_S20_bc20__testmultiplegenomes.RAST.CDS.5090 or Lelliottia_amnigena_S20_bc20__testmultiplegenomes.RAST.CDS.5089 or Lelliottia_amnigena_S20_bc20__testmultiplegenomes.RAST.CDS.5088 or Lelliottia_amnigena_S20_bc20__testmultiplegenomes.RAST.CDS.5085 or Lelliottia_amnigena_S20_bc20__testmultiplegenomes.RAST.CDS.5084 or Lelliottia_amnigena_S20_bc20__testmultiplegenomes.RAST.CDS.5086)

4. isocitrate hydro lyase cis aconitate forming, EC 4.2.1.3
   Isocitrate <=> H2O + cis-Aconitate  (cytosol_0)
   Genes: (Lelliottia_amnigena_S20_bc20__testmultiplegenomes.RAST.CDS.682 or Lelliottia_amnigena_S20_bc20__testmultiplegenomes.RAST.CDS.681 or Lelliottia_amnigena_S20_bc20__testmultiplegenomes.RAST.CDS.685 or Lelliottia_amnigena_S20_bc20__testmultiplegenomes.RAST.CDS.684 or Lelliottia_amnigena_S20_bc20__testmultiplegenomes.RAST.CDS.683) or (Lelliottia_amnigena_S20_bc20__testmultiplegenomes.RAST.CDS.5086 or Lelliottia_amnigena_S20_bc20__testmultiplegenomes.RAST.CDS.5084 or Lelliottia_amnigena_S20_bc20__testmultiplegenomes.RAST.CDS.5085 or Lelliottia_amnigena_S20_bc20__testmultiplegenomes.RAST.CDS.5088 or Lelliottia_amnigena_S20_bc20__testmultiplegenomes.RAST.CDS.5090 or Lelliottia_amnigena_S20_bc20__testmultiplegenomes.RAST.CDS.5089 or Lelliottia_amnigena_S20_bc20__testmultiplegenomes.RAST.CDS.5087)

5. Succinate:CoA ligase (ADP-forming), EC 6.2.1.5
   ATP + CoA + Succinate <=> ADP + Phosphate + Succinyl-CoA  (cytosol_0)
   Genes: (Lelliottia_amnigena_S20_bc20__testmultiplegenomes.RAST.CDS.8043 or Lelliottia_amnigena_S20_bc20__testmultiplegenomes.RAST.CDS.8044) and (Lelliottia_amnigena_S20_bc20__testmultiplegenomes.RAST.CDS.8046 or Lelliottia_amnigena_S20_bc20__testmultiplegenomes.RAST.CDS.8045)

6. succinyl-CoA:enzyme N6-(dihydrolipoyl)lysine S-succinyltransferase, EC 2.3.1.61
   Succinyl-CoA + Dihydrolipoamide <=> CoA + S-Succinyldihydrolipoamide  (cytosol_0)
   Genes: Lelliottia_amnigena_S20_bc20__testmultiplegenomes.RAST.CDS.8048 or Lelliottia_amnigena_S20_bc20__testmultiplegenomes.RAST.CDS.8047

7. 3-Carboxy-1-hydroxypropyl-ThPP:lipoamde, EC 1.2.4.2
   Lipoamide + 3-Carboxy-1-hydroxypropyl-ThPP <=> TPP + S-Succinyldihydrolipoamide  (cytosol_0)
   Genes: Lelliottia_amnigena_S20_bc20__testmultiplegenomes.RAST.CDS.8050 or Lelliottia_amnigena_S20_bc20__testmultiplegenomes.RAST.CDS.8052 or Lelliottia_amnigena_S20_bc20__testmultiplegenomes.RAST.CDS.8049 or Lelliottia_amnigena_S20_bc20__testmultiplegenomes.RAST.CDS.8051 or Lelliottia_amnigena_S20_bc20__testmultiplegenomes.RAST.CDS.8053

8. 2-Oxoglutarate:Thiamin diphosphate 2-oxidoreductase(decarboxylating, EC 1.2.4.2
   2-Oxoglutarate + TPP + H+ => CO2 + 3-Carboxy-1-hydroxypropyl-ThPP  (cytosol_0)
   Genes: Lelliottia_amnigena_S20_bc20__testmultiplegenomes.RAST.CDS.8050 or Lelliottia_amnigena_S20_bc20__testmultiplegenomes.RAST.CDS.8053 or Lelliottia_amnigena_S20_bc20__testmultiplegenomes.RAST.CDS.8051 or Lelliottia_amnigena_S20_bc20__testmultiplegenomes.RAST.CDS.8049 or Lelliottia_amnigena_S20_bc20__testmultiplegenomes.RAST.CDS.8052

9. S malate hydro lyase fumarate forming, EC 4.2.1.2
   L-Malate <=> H2O + Fumarate  (cytosol_0)
   Genes: (Lelliottia_amnigena_S20_bc20__testmultiplegenomes.RAST.CDS.1769 or Lelliottia_amnigena_S20_bc20__testmultiplegenomes.RAST.CDS.1767 or Lelliottia_amnigena_S20_bc20__testmultiplegenomes.RAST.CDS.1768) or (Lelliottia_amnigena_S20_bc20__testmultiplegenomes.RAST.CDS.6721 or Lelliottia_amnigena_S20_bc20__testmultiplegenomes.RAST.CDS.6717 or Lelliottia_amnigena_S20_bc20__testmultiplegenomes.RAST.CDS.6715 or Lelliottia_amnigena_S20_bc20__testmultiplegenomes.RAST.CDS.6720 or Lelliottia_amnigena_S20_bc20__testmultiplegenomes.RAST.CDS.6716 or Lelliottia_amnigena_S20_bc20__testmultiplegenomes.RAST.CDS.6718 or Lelliottia_amnigena_S20_bc20__testmultiplegenomes.RAST.CDS.6719) or (Lelliottia_amnigena_S20_bc20__testmultiplegenomes.RAST.CDS.6725 or Lelliottia_amnigena_S20_bc20__testmultiplegenomes.RAST.CDS.6722 or Lelliottia_amnigena_S20_bc20__testmultiplegenomes.RAST.CDS.6724)

10. Isocitrate:NADP+ oxidoreductase (decarboxylating), EC 1.1.1.42
   NADP + Isocitrate <=> NADPH + H+ + Oxalosuccinate  (cytosol_0)
   Genes: Lelliottia_amnigena_S20_bc20__testmultiplegenomes.RAST.CDS.7187

11. oxalosuccinate carboxy lyase 2 oxoglutarate forming, EC 1.1.1.42, 4.1.1.-
   H+ + Oxalosuccinate => CO2 + 2-Oxoglutarate  (cytosol_0)
   Genes: Lelliottia_amnigena_S20_bc20__testmultiplegenomes.RAST.CDS.7187

Subsystem: Citrate cycle (TCA cycle)